Vitamins and Cofactor Biosynthesis in Ruegeria pomeroyi DSS 3
Subsystem of EMBL GEMs Ruegeria pomeroyi DSS 3, a genome-scale metabolic model of Ruegeria pomeroyi DSS 3. It holds 6 reactions and 4 genes.
The model file names no subsystems; reactions are grouped by the subsystem or pathway that their identifiers have in BiGG, VMH, KEGG or MetaCyc, so a group may be only a fragment of its pathway.

1. Acyl Carrier Protein Synthase, EC 3.6.1.-
   CoA + H2O => 2 H+ + Pantetheine 4'-phosphate + Adenosine 3',5'-bisphosphate  (cytosol)
   Genes: WP_011045797.1

2. Oxygen Independent coproporphyrinogen-III oxidase
   2 S-Adenosyl-L-methionine + Coproporphyrinogen III + 2 NADPH + 2 Ferredoxin (oxidized form 4:2) => 2 CO2 + 2 5'-Deoxyadenosine + 2 H+ + 2 L-Methionine + 2 NADP+ + Protoporphyrinogen IX + 2 Ferredoxin (reduced form 4:2)  (cytosol)
   Genes: WP_011045778.1

3. Hydroxymethylpyrimidine kinase (CTP)
   4-Amino-5-hydroxymethyl-2-methylpyrimidine + CTP => 4-Amino-2-methyl-5-phosphomethylpyrimidine + CDP + H+  (cytosol)
   Genes: WP_011047782.1

4. Hydroxymethylpyrimidine kinase (UTP)
   4-Amino-5-hydroxymethyl-2-methylpyrimidine + UTP => 4-Amino-2-methyl-5-phosphomethylpyrimidine + H+ + UDP  (cytosol)
   Genes: WP_011047782.1

5. Hydroxymethylpyrimidine kinase (GTP)
   4-Amino-5-hydroxymethyl-2-methylpyrimidine + GTP => 4-Amino-2-methyl-5-phosphomethylpyrimidine + GDP + H+  (cytosol)
   Genes: WP_011047782.1

6. Phosphopantothenate-cysteine ligase, EC 6.3.2.5
   D-4'-Phosphopantothenate + CTP + L-Cysteine => N-((R)-4-Phosphopantothenoyl)-L-cysteine + CDP + H+ + Phosphate  (cytosol)
   Genes: WP_011046169.1

Genes: WP_011045797.1, WP_011045778.1, WP_011047782.1, WP_011046169.1